# Steroid degradation - Phaeobacter porticola
KEGG pathway php00984
Organism: Phaeobacter porticola (Prokaryotes > Bacteria > Alphaproteobacteria > Phaeobacter)
The steps and any description are KEGG's general ones. This genome's genes are matched to them by orthology.
Class: Metabolism > Xenobiotics biodegradation and metabolism

## Reactions
* 3-[(3aS,4S,5R,7aS)-5-Hydroxy-7a-methyl-1-oxooctahydro-1H-inden-4-yl]-3-oxopropanoyl-CoA => Acetyl-CoA + (3aS,4S,5R,7aS)-5-Hydroxy-7a-methyl-1-oxooctahydro-1H-indene-4-carboxyl-CoA. 3-[(3aS,4S,5R,7aS)-5-Hydroxy-7a-methyl-1-oxooctahydro-1H-inden-4-yl]-3-oxopropanoyl-CoA + CoA <=> (3aS,4S,5R,7aS)-5-Hydroxy-7a-methyl-1-oxooctahydro-1H-indene-4-carboxyl-CoA + Acetyl-CoA (R13479, EC 2.3.1.16). Catalysed by acetyl-CoA acyltransferase: fadA1 (PhaeoP97_02944).
* 9-Carboxy-6-methyl-3,7-dioxononanoyl-CoA => Acetyl-CoA + 7-Carboxy-4-methyl-5-oxoheptanoyl-CoA. 9-Carboxy-6-methyl-3,7-dioxononanoyl-CoA + CoA <=> 7-Carboxy-4-methyl-5-oxoheptanoyl-CoA + Acetyl-CoA (R13483, EC 2.3.1.16). Catalysed by acetyl-CoA acyltransferase: fadA1.
* (25R)-3-Oxocholest-4-en-26-oyl-CoA <=> (25S)-3-Oxocholest-4-en-26-oyl-CoA (R13462, EC 5.1.99.4). Catalysed by alpha-methylacyl-CoA racemase: PhaeoP97_00514.
* 3,24-Dioxocholest-4-en-26-oyl-CoA => Propanoyl-CoA + 3-Oxochol-4-en-24-oyl-CoA. 3,24-Dioxocholest-4-en-26-oyl-CoA + CoA <=> 3-Oxochol-4-en-24-oyl-CoA + Propanoyl-CoA (R13467, EC 2.3.1.16). Catalysed by acetyl-CoA acyltransferase: fadA1.
* 3,22-Dioxochol-4-en-24-oyl-CoA => Acetyl-CoA + 3-Oxopregnene-20-carboxyl-CoA. 3,22-Dioxochol-4-en-24-oyl-CoA + CoA <=> 3-Oxopregnene-20-carboxyl-CoA + Acetyl-CoA (R13471, EC 2.3.1.16). Catalysed by acetyl-CoA acyltransferase: fadA1.
